# RNA biosynthesis > DNA-dependent RNA polymerase complexes > RNA polymerase I/II/III/IV/V shared components > subunit NRP-ABCDE12

Organism: Manihot esculenta
Source: MapMan bin assignment (MapMan store resource 540)

Genes assigned to this bin (1):
- manes.10g081900

Identifier: 15.1.6.4
Parent bin: RNA biosynthesis > DNA-dependent RNA polymerase complexes > RNA polymerase I/II/III/IV/V shared components
